A KEGG organism pathway
Organism: Corynebacterium ureicelerivorans (Prokaryotes > Bacteria > Actinomycetota > Corynebacterium)
Genes are placed on KEGG's reference pathway by orthology. The organism may not use every step.

[Reactions]
  Dolichyl phosphate D-mannose + [Protein]-L-serine <=> Dolichyl phosphate + G13027 (R07620, EC 2.4.1.109). Catalysed by dolichyl-phosphate-mannose-protein mannosyltransferase: CUREI_03810.

This pathway is Other types of O-glycan biosynthesis - Corynebacterium ureicelerivorans.
KEGG pathway cuv00514
Class: Metabolism > Glycan biosynthesis and metabolism
